A KEGG organism pathway
Organism: Gossypium arboreum (tree cotton) (Eukaryotes > Plants > Eudicots > Mallow family)
The steps and any description are KEGG's general ones. This genome's genes are matched to them by orthology.

[Genes]
* 108453370: proteasome subunit alpha type-1-B-like [K02725; EC 3.4.25.1]
* 108483034: proteasome subunit alpha type-1-A [K02725; EC 3.4.25.1]
* 108483786: proteasome subunit alpha type-1-B [K02725; EC 3.4.25.1]
* 108453125: proteasome subunit alpha type-2-A [K02726; EC 3.4.25.1]
* 108487245: proteasome subunit alpha type-2-A-like [K02726; EC 3.4.25.1]
* 108451800: proteasome subunit alpha type-3-like [K02727; EC 3.4.25.1]
* 108454111: proteasome subunit alpha type-3 [K02727; EC 3.4.25.1]
* 108454208: proteasome subunit alpha type-3 [K02727; EC 3.4.25.1]
* 108474019: proteasome subunit alpha type-4 [K02728; EC 3.4.25.1]
* 108454581: proteasome subunit alpha type-5-like [K02729; EC 3.4.25.1]
* 108465774: proteasome subunit alpha type-5-like [K02729; EC 3.4.25.1]
* 108470833: proteasome subunit alpha type-5 [K02729; EC 3.4.25.1]
* 108487269: proteasome subunit alpha type-5-like [K02729; EC 3.4.25.1]
* 108461136: proteasome subunit alpha type-6 [K02730; EC 3.4.25.1]
* 108470376: proteasome subunit alpha type-6-like [K02730; EC 3.4.25.1]
* 108451899: proteasome subunit alpha type-7-like [K02731; EC 3.4.25.1]
* 108470596: proteasome subunit alpha type-7 [K02731; EC 3.4.25.1]
* 108474779: proteasome subunit alpha type-7-like [K02731; EC 3.4.25.1]
* 108489188: proteasome subunit alpha type-7-like [K02731; EC 3.4.25.1]
* 108467822: proteasome subunit beta type-1 [K02732; EC 3.4.25.1]
* 108469993: proteasome subunit beta type-1-like [K02732; EC 3.4.25.1]
* 108450219: proteasome subunit beta type-2-A [K02734; EC 3.4.25.1]
* 108474373: proteasome subunit beta type-2-B [K02734; EC 3.4.25.1]
* 108450024: proteasome subunit beta type-3-A isoform X1 [K02735; EC 3.4.25.1]
* 108454070: proteasome subunit beta type-3-A-like [K02735; EC 3.4.25.1]
* 108484329: proteasome subunit beta type-3-A-like [K02735; EC 3.4.25.1]
* 108456999: proteasome subunit beta type-4-like [K02736; EC 3.4.25.1]
* 108470509: proteasome subunit beta type-4-like [K02736; EC 3.4.25.1]
* 108470518: proteasome subunit beta type-4-like [K02736; EC 3.4.25.1]
* 108473263: proteasome subunit beta type-4-like [K02736; EC 3.4.25.1]
* 108457783: proteasome subunit beta type-5-like [K02737; EC 3.4.25.1]
* 108460931: proteasome subunit beta type-5 [K02737; EC 3.4.25.1]
* 108461185: proteasome subunit beta type-6 [K02738; EC 3.4.25.1]
* 108470593: proteasome subunit beta type-6-like [K02738; EC 3.4.25.1]
* 108458100: proteasome subunit beta type-7-A [K02739; EC 3.4.25.1]
* 108474546: proteasome subunit beta type-7-A-like [K02739; EC 3.4.25.1]
* 108483192: 26S proteasome regulatory subunit N1 [K03028]
* 108480424: 26S proteasome non-ATPase regulatory subunit 14 homolog [K03030]
* 108482316: 26S proteasome non-ATPase regulatory subunit 14 homolog [K03030]
* 108489874: 26S proteasome non-ATPase regulatory subunit 14 homolog [K03030]
* 108467658: 26S proteasome regulatory subunit N12 [K03031]
* 108456764: 26S proteasome non-ATPase regulatory subunit 1 homolog A-like [K03032]
* 108473835: 26S proteasome non-ATPase regulatory subunit 1 homolog A-like [K03032]
* 108476683: probable 26S proteasome non-ATPase regulatory subunit 3 [K03033]
* 108454203: 26S proteasome non-ATPase regulatory subunit 6 homolog [K03037]
* 108476870: 26S proteasome non-ATPase regulatory subunit 6 homolog [K03037]
* 108467164: 26S proteasome non-ATPase regulatory subunit 7 homolog A isoform X1 [K03038]
* 108489571: 26S protease regulatory subunit 7A [K03061]
* 108454996: 26S proteasome regulatory subunit 4 homolog A-like [K03062]
* 108469896: 26S proteasome regulatory subunit 4 homolog A [K03062]
* 108474222: 26S proteasome regulatory subunit 4 homolog B-like [K03062]
* 108453819: 26S proteasome regulatory subunit S10B homolog B [K03064]
* 108464473: 26S proteasome regulatory subunit 8 homolog A [K03066]
* 108470226: 26S proteasome regulatory subunit N13 [K06691]
* 108473682: 26S proteasome regulatory subunit N4 [K06693]
* 108489156: proteasome activator subunit 4 [K06699]
* 108464142: proteasome inhibitor subunit 1 (PI31) [K06700]
* 108477370: protein DELETION OF SUV3 SUPPRESSOR 1(I)-like [K10881]
* 108484450: protein DSS1 HOMOLOG ON CHROMOSOME V-like [K10881]
* 108467832: proteasome maturation protein [K11599]

The pathway described above: Proteasome - Gossypium arboreum (tree cotton)
KEGG pathway gab03050
Class: Genetic Information Processing > Folding, sorting and degradation
